Gut microbiome atlas model msp_0669: D-Glutamine and D-glutamate metabolism
Organism: unclassified Ruminococcaceae (metagenomic species pangenome msp_0669)
4 reactions.
The model file names no subsystems; reactions are grouped by the subsystem or pathway that their identifiers have in BiGG, VMH, KEGG or MetaCyc, so a group may be only a fragment of its pathway.

- L-Glutamate ⇌ D-Glutamate in the cytosol. L-Glutamate racemase (EC 5.1.1.3), no gene assigned.
- ATP + D-Glutamate + UDP-N-acetylmuramoyl-L-alanine → ADP + Phosphate + H+ + UDP-N-acetylmuramoyl-L-alanyl-D-glutamate in the cytosol. UDP-N-acetylmuramoyl-L-alanine:D-glutamate ligase(ADP-forming) (EC 6.3.2.9), no gene assigned.
- H2O + D-Glutamine → NH3 + D-Glutamate in the cytosol. D-Glutamine amidohydrolase (EC 3.5.1.2, 3.5.1.35, 3.5.1.38), no gene assigned.
- ATP + L-Alanine + UDP-MurNAc → ADP + Phosphate + H+ + UDP-N-acetylmuramoyl-L-alanine in the cytosol. UDP-N-acetylmuramate:L-alanine ligase (ADP-forming) (EC 6.3.2.8), no gene assigned.